FOXA3: predicted functional interactions
Reactome functional interaction network. Organism: Homo sapiens.

FOXA3 has a predicted functional interaction (classifier score) with FOXA1 (0.92), FOXK2 (0.90), FUBP3 (0.91), HDAC2 (0.89).